Organism: Thiopseudomonas alkaliphila. Proteins placed by automatic annotation (unreviewed entries).

Sub-pathway: S-adenosylmethioninamine from S-adenosyl-L-methionine
Step 1 of 1: adenosylmethionine decarboxylase (EC 4.1.1.50). Genes: speD (AKN88_07440, A0A0K1XF34)
  S-adenosyl-L-methionine + H(+) = S-adenosyl 3-(methylsulfanyl)propylamine + CO2 [RHEA:15981]

Pathway: S-adenosylmethioninamine biosynthesis (amine and polyamine biosynthesis) in Thiopseudomonas alkaliphila.
